D-alanine biosynthesis in Niallia taxi

Class: Amino-acid biosynthesis. Proteins placed by automatic annotation (unreviewed entries).

Sub-pathway: D-alanine from L-alanine
Step 1 of 1: alanine racemase (EC 5.1.1.1). Genes: EM808_22040 (A0A3S2TV33)
  L-alanine = D-alanine [RHEA:20249]
